Organism: Mycobacterium palustre. Proteins placed by automatic annotation (unreviewed entries).

Sub-pathway: D-ribose 5-phosphate from beta-D-ribopyranose
Step 2 of 2: ribokinase (EC 2.7.1.15). Genes: rbsK (AWC19_06920, A0A1X1ZQA0)
  D-ribose + ATP = D-ribose 5-phosphate + ADP + H(+) [RHEA:13697]

Pathway: D-ribose degradation (carbohydrate metabolism) in Mycobacterium palustre.
